Organism: Pisum sativum
Source: MapMan bin assignment (PLAZA 5.0)

Subgroup 1 (2):
Psat7g143920, Psat4g183520

MapMan bin: Lipid metabolism > glycerolipid biosynthesis > triacylglycerol > phospholipid:diacylglycerol acyltransferase activities
Identifier: 5.2.3.2
Parent bin: Lipid metabolism > glycerolipid biosynthesis > triacylglycerol
Child terms with annotated genes: Lipid metabolism > glycerolipid biosynthesis > triacylglycerol > phospholipid:diacylglycerol acyltransferase activities > phospholipid:diacylglycerol acyltransferase (PDAT) (2)
